Organism: Mus musculus
Source: Rat Genome Database disease ontology annotations
Evidence codes: ISO sequence orthology

Genes annotated directly (1):
- Gosr2 (golgi SNAP receptor complex member 2): ISO from OMIM

Disease: MUSCULAR DYSTROPHY, CONGENITAL, WITH OR WITHOUT SEIZURES
This disease is an autosomal recessive disorder characterized by severe muscle hypotonia apparent from birth, as well as developmental delay. Laboratory studies show increased serum creatine kinase and muscle biopsy shows nonspecific dystrophic features.
Identifier: DOID:9003754
Synonyms: MYOS
Parent terms: is a congenital muscular dystrophy
